A KEGG organism pathway
Organism: Apis florea (little honeybee) (Eukaryotes > Animals > Insects > Hymenoptera)
Genes are placed on KEGG's reference pathway by orthology. The organism may not use every step.

Interactions and regulation (reference wiring, genes placed by orthology)
Key: -> activation, -| inhibition, => induced expression, =| repressed expression, --- binding, -+- dissociation, ..> indirect effect, -/- lost interaction, ... state change.
105735756 [VAMP4] -> Syx1A/LOC100871714
105735756 [VAMP4] -> Syx16
Ykt6 -> the complex of Syx8 + Syx7
Bet1 -> the complex of Sec22 + Membrin + Syx5
Sec22 -> the complex of Sec20 + Use1 + Syx18

Genes
Syx1A (100866529): syntaxin 1A [K04560]
LOC100871714 (100871714): syntaxin 1A [K04560]
Syx7 (100870696): syntaxin 7 [K08488]
Syx16 (100863508): syntaxin 16 [K08489]
Syx5 (100868396): syntaxin 5 [K08490]
Syx17 (100869184): syntaxin 17 [K08491]
Syx18 (100865581): syntaxin 18 [K08492]
Gos28 (100872302): Golgi SNAP receptor complex member 1 [K08495]
Membrin (100863867): Golgi SNAP receptor complex member 2 [K08496]
Sec20 (100871000): protein transport protein SEC20 [K08497]
Syx8 (100864637): syntaxin 8 [K08501]
Bet1 (100863558): blocked early in transport 1 [K08504]
Use1 (100868311): unconventional SNARE in the endoplasmic reticulum protein 1 [K08507]
Snap29 (100863557): synaptosomal-associated protein 29 [K08509]
105735756: vesicle-associated membrane protein 4 [K08513]
Vamp7 (100869122): vesicle-associated membrane protein 7 [K08515]
LOC105734751 (105734751): vesicle-associated membrane protein 7 [K08515]
Ykt6 (100865615): synaptobrevin homolog YKT6 [K08516]
Sec22 (100867461): vesicle transport protein SEC22 [K08517]

This pathway is SNARE interactions in vesicular transport - Apis florea (little honeybee).
KEGG pathway aflr04130
Class: Genetic Information Processing > Folding, sorting and degradation
